# External stimuli response > damage

Organism: Gossypium hirsutum
Source: MapMan bin assignment (PLAZA 5.0)

External stimuli response > damage > elicitor peptide precursor (proPEP) (5):
- Gohir.A02G134800
- Gohir.A05G271900
- Gohir.A10G086700
- Gohir.D05G274100
- Gohir.D10G101900

External stimuli response > damage > Pep-elicitor peptide receptor kinase (PEPR) (2):
- Gohir.A10G007600
- Gohir.D10G007500

Identifier: 26.8
Parent bin: External stimuli response
Child terms with annotated genes: External stimuli response > damage > elicitor peptide precursor (proPEP) (5); External stimuli response > damage > Pep-elicitor peptide receptor kinase (PEPR) (2)
